A KEGG organism pathway
Organism: Deinococcus psychrotolerans (Prokaryotes > Bacteria > Deinococcota > Deinococcus)
Derived from the reference map by orthology, which does not show that the pathway is active here.

Reaction sequence 1:
(1) D-Galactose <=> alpha-D-Galactose (R10619, EC 5.1.3.3). Catalysed by aldose 1-epimerase: EHF33_01045, EHF33_16875.
(2) alpha-D-Galactose => alpha-D-Galactose 1-phosphate. ATP + alpha-D-Galactose <=> ADP + alpha-D-Galactose 1-phosphate (R01092, EC 2.7.1.6). Catalysed by galactokinase: galK (EHF33_16580).
(3) alpha-D-Galactose 1-phosphate + UDP-glucose <=> UDP-alpha-D-galactose + D-Glucose 1-phosphate. UDP-glucose + alpha-D-Galactose 1-phosphate <=> D-Glucose 1-phosphate + UDP-alpha-D-galactose (R00955, EC 2.7.7.12). Catalysed by UDPglucose--hexose-1-phosphate uridylyltransferase: galT (EHF33_16585).
(4) UDP-alpha-D-galactose <=> UDP-glucose. UDP-glucose <=> UDP-alpha-D-galactose (R00291, EC 5.1.3.2). Catalysed by UDP-glucose 4-epimerase: galE (EHF33_16615).

Further reactions:
UDP-alpha-D-galactose <=> UDP-alpha-D-galactofuranose (R00505, EC 5.4.99.9). Catalysed by UDP-galactopyranose mutase: glf (EHF33_09505).
D-Tagatose 6-phosphate <=> D-Tagatose 1,6-bisphosphate. D-Tagatose 6-phosphate + ATP <=> D-Tagatose 1,6-bisphosphate + ADP (R03236, EC 2.7.1.11, 2.7.1.144). Catalysed by 6-phosphofructokinase 1: pfkA (EHF33_10030); tagatose 6-phosphate kinase: EHF33_17995.
D-Tagatose 6-phosphate <=> D-Tagatose 1,6-bisphosphate. CTP + D-Tagatose 6-phosphate <=> CDP + D-Tagatose 1,6-bisphosphate (R03237, EC 2.7.1.11). Catalysed by 6-phosphofructokinase 1: pfkA.
D-Tagatose 6-phosphate <=> D-Tagatose 1,6-bisphosphate. UTP + D-Tagatose 6-phosphate <=> UDP + D-Tagatose 1,6-bisphosphate (R03238, EC 2.7.1.11). Catalysed by 6-phosphofructokinase 1: pfkA.
D-Tagatose 6-phosphate <=> D-Tagatose 1,6-bisphosphate. ITP + D-Tagatose 6-phosphate <=> IDP + D-Tagatose 1,6-bisphosphate (R03239, EC 2.7.1.11). Catalysed by 6-phosphofructokinase 1: pfkA.
alpha-D-Glucose <=> alpha-D-Glucose 6-phosphate. ATP + alpha-D-Glucose <=> ADP + alpha-D-Glucose 6-phosphate (R01786, EC 2.7.1.2). Catalysed by glucokinase: EHF33_06380, EHF33_19360.
Galactan => D-Galactose. Galactan + H2O <=> D-Galactose + Galactan (R01105, EC 3.2.1.23). Catalysed by beta-galactosidase: EHF33_16590.
alpha-D-Galactosyl-(1->3)-1D-myo-inositol <=> D-Galactose + myo-Inositol. alpha-D-Galactosyl-(1->3)-1D-myo-inositol + H2O <=> myo-Inositol + D-Galactose (R01194, EC 3.2.1.22). Catalysed by alpha-galactosidase: EHF33_14550, EHF33_17985; alpha-galactosidase: EHF33_16575.
Raffinose => Sucrose. Raffinose + H2O <=> D-Galactose + Sucrose (R01103, EC 3.2.1.22). Catalysed by alpha-galactosidase: EHF33_14550, EHF33_17985; alpha-galactosidase: EHF33_16575.
Sucrose => D-Glucose + D-Fructose. Sucrose + H2O <=> D-Fructose + D-Glucose (R00801, EC 3.2.1.10, 3.2.1.20). Catalysed by oligo-1,6-glucosidase: EHF33_17015; alpha-glucosidase: EHF33_05150.
Melibiose => D-Galactose + D-Glucose. Melibiose + H2O <=> D-Galactose + D-Glucose (R01101, EC 3.2.1.22). Catalysed by alpha-galactosidase: EHF33_14550, EHF33_17985; alpha-galactosidase: EHF33_16575.
Stachyose => D-Galactose + Raffinose. Stachyose + H2O <=> Raffinose + D-Galactose (R03634, EC 3.2.1.22). Catalysed by alpha-galactosidase: EHF33_14550, EHF33_17985; alpha-galactosidase: EHF33_16575.
D-Gal alpha 1->6D-Gal alpha 1->6D-Glucose => Melibiose + D-Galactose. D-Gal alpha 1->6D-Gal alpha 1->6D-Glucose + H2O <=> D-Galactose + Melibiose (R05549, EC 3.2.1.22). Catalysed by alpha-galactosidase: EHF33_14550, EHF33_17985; alpha-galactosidase: EHF33_16575.
D-Glucose 1-phosphate <=> alpha-D-Glucose 6-phosphate (R00959, EC 5.4.2.2). Catalysed by phosphoglucomutase: EHF33_00805.
3-beta-D-Galactosyl-sn-glycerol <=> Glycerol + D-Galactose. 3-beta-D-Galactosyl-sn-glycerol + H2O <=> D-Galactose + Glycerol (R01104, EC 3.2.1.22). Catalysed by alpha-galactosidase: EHF33_14550, EHF33_17985; alpha-galactosidase: EHF33_16575.
Epimelibiose <=> D-Mannose + D-Galactose. Epimelibiose + H2O <=> D-Mannose + D-Galactose (R01329, EC 3.2.1.22). Catalysed by alpha-galactosidase: EHF33_14550, EHF33_17985; alpha-galactosidase: EHF33_16575.
Melibiitol <=> D-Sorbitol + D-Galactose. Melibiitol + H2O <=> D-Sorbitol + D-Galactose (R02926, EC 3.2.1.22). Catalysed by alpha-galactosidase: EHF33_14550, EHF33_17985; alpha-galactosidase: EHF33_16575.

The pathway described above: Galactose metabolism - Deinococcus psychrotolerans
KEGG pathway dph00052
Class: Metabolism > Carbohydrate metabolism

Modules complete in this genome:
Galactose degradation, Leloir pathway, galactose => alpha-D-glucose-1P (M00632)
UDP-Gal biosynthesis, Gal => UDP-Gal (M00554)
UDP-Galf biosynthesis, UDP-Glc => UDP-Galf (M01004)
